Fatty acid metabolism in Eremothecium sinecaudum
Subsystem of ecModel_batch_improved (Yeast-Species-GEMs, ec_Eremothecium_sinecaudum_GEM), a genome-scale metabolic model of Eremothecium sinecaudum. It holds 144 reactions and 20 genes.

1. acetyl-CoA C-acyltransferase (palmitoyl-CoA), EC 2.3.1.16
   3-oxooctadecanoyl-CoA + CoA -> acetyl-CoA + palmitoyl-CoA  (peroxisome)
   Genes: A0A0X8HWX1_9SACH

2. acyl-CoA oxidase (hexadecanoyl-CoA), EC 1.3.3.6
   oxygen + palmitoyl-CoA -> hexadec-2-enoyl-CoA + hydrogen peroxide  (peroxisome)
   Genes: A0A0X8HW00_9SACH

3. fatty-acid--CoA ligase (hexadecanoate) (reversible), EC 6.2.1.3
   AMP + diphosphate + palmitoyl-CoA -> ATP + CoA + palmitate  (peroxisome)
   Genes: A0A0X8HSS5_9SACH

4. fatty-acid--CoA ligase (hexadecanoate), EC 6.2.1.3
   ATP + CoA + palmitate -> AMP + diphosphate + palmitoyl-CoA  (peroxisome)
   Genes: A0A0X8HSS5_9SACH

5. acetyl-CoA C-acyltransferase (tetracosanoyl-CoA), EC 2.3.1.16
   3-oxohexacosanoyl-CoA + CoA -> acetyl-CoA + tetracosanoyl-CoA  (peroxisome)
   Genes: A0A0X8HWX1_9SACH

6. acyl-CoA oxidase (tetracosanoyl-CoA), EC 1.3.3.6
   oxygen + tetracosanoyl-CoA -> hydrogen peroxide + trans-tetracos-2-enoyl-CoA  (peroxisome)
   Genes: A0A0X8HW00_9SACH

7. acetyl-CoA C-acyltransferase (myristoyl-CoA), EC 2.3.1.16
   3-oxopalmitoyl-CoA + CoA -> acetyl-CoA + myristoyl-CoA  (peroxisome)
   Genes: A0A0X8HWX1_9SACH

8. acyl-CoA oxidase (tetradecanoyl-CoA), EC 1.3.3.6
   myristoyl-CoA + oxygen -> hydrogen peroxide + trans-tetradec-2-enoyl-CoA  (peroxisome)
   Genes: A0A0X8HW00_9SACH

9. fatty-acid--CoA ligase (tetradecanoate) (reversible), EC 6.2.1.3
   AMP + diphosphate + myristoyl-CoA -> ATP + CoA + myristate  (peroxisome)
   Genes: A0A0X8HSS5_9SACH

10. fatty-acid--CoA ligase (tetradecanoate), EC 6.2.1.3
   ATP + CoA + myristate -> AMP + diphosphate + myristoyl-CoA  (peroxisome)
   Genes: A0A0X8HSS5_9SACH

11. acetyl-CoA C-acyltransferase (lauroyl-CoA), EC 2.3.1.16
   3-oxotetradecanoyl-CoA + CoA -> acetyl-CoA + lauroyl-CoA  (peroxisome)
   Genes: A0A0X8HWX1_9SACH

12. acyl-CoA oxidase (dodecanoyl-CoA), EC 1.3.3.6
   lauroyl-CoA + oxygen -> hydrogen peroxide + trans-dodec-2-enoyl-CoA  (peroxisome)
   Genes: A0A0X8HW00_9SACH

13. fatty-acid--CoA ligase (dodecanoate) (reversible), EC 6.2.1.3
   AMP + diphosphate + lauroyl-CoA -> ATP + CoA + laurate  (peroxisome)
   Genes: A0A0X8HSS5_9SACH

14. fatty-acid--CoA ligase (dodecanoate), EC 6.2.1.3
   ATP + CoA + laurate -> AMP + diphosphate + lauroyl-CoA  (peroxisome)
   Genes: A0A0X8HSS5_9SACH

15. acetyl-CoA C-acyltransferase (octanoyl-CoA), EC 2.3.1.16
   3-oxodecanoyl-CoA + CoA -> acetyl-CoA + octanoyl-CoA  (peroxisome)
   Genes: A0A0X8HWX1_9SACH

16. acyl-CoA oxidase (octanoyl-CoA), EC 1.3.3.6
   octanoyl-CoA + oxygen -> hydrogen peroxide + trans-oct-2-enoyl-CoA  (peroxisome)
   Genes: A0A0X8HW00_9SACH

17. fatty-acid--CoA ligase (octanoate) (reversible), EC 6.2.1.3
   AMP + diphosphate + octanoyl-CoA -> ATP + CoA + octanoate  (peroxisome)
   Genes: A0A0X8HSS5_9SACH

18. fatty-acid--CoA ligase (octanoate), EC 6.2.1.3
   ATP + CoA + octanoate -> AMP + diphosphate + octanoyl-CoA  (peroxisome)
   Genes: A0A0X8HSS5_9SACH

19. acetyl-CoA C-acyltransferase (decanoyl-CoA), EC 2.3.1.16
   3-oxolauroyl-CoA + CoA -> acetyl-CoA + decanoyl-CoA  (peroxisome)
   Genes: A0A0X8HWX1_9SACH

20. acyl-CoA oxidase (decanoyl-CoA), EC 1.3.3.6
   decanoyl-CoA + oxygen -> hydrogen peroxide + trans-dec-2-enoyl-CoA  (peroxisome)
   Genes: A0A0X8HW00_9SACH

21. fatty-acid--CoA ligase (decanoate) (reversible), EC 6.2.1.3
   AMP + decanoyl-CoA + diphosphate -> ATP + CoA + decanoate  (peroxisome)
   Genes: A0A0X8HSS5_9SACH

22. fatty-acid--CoA ligase (decanoate), EC 6.2.1.3
   ATP + CoA + decanoate -> AMP + decanoyl-CoA + diphosphate  (peroxisome)
   Genes: A0A0X8HSS5_9SACH

23. acyl-CoA oxidase (hexacosanoyl-CoA), EC 1.3.3.6
   hexacosanoyl-CoA + oxygen -> hydrogen peroxide + trans-hexacos-2-enoyl-CoA  (peroxisome)
   Genes: A0A0X8HW00_9SACH

24. enoyl-ACP reductase (butanoyl-ACP), EC 1.3.1.104
   H+ + NADPH + trans-but-2-enoyl-ACP -> NADP(+) + butanoyl-ACP  (mitochondrion)
   Genes: A0A0X8HV63_9SACH

25. B-ketoacyl-ACP synthase (3-oxo-hexanoyl-ACP), EC 2.3.1.41
   carboxyacetyl-ACP + H+ + butanoyl-ACP -> CO2 + ACP1 + 3-oxo-hexanoyl-ACP  (mitochondrion)
   Genes: A0A109UYR4_9SACH and A0A0X8HQ43_9SACH

26. malonyl-CoA-ACP transacylase, EC 2.3.1.39
   malonyl-CoA + ACP1 -> carboxyacetyl-ACP + CoA  (mitochondrion)
   Genes: A0A0X8HQ43_9SACH and A0A120K1V4_9SACH

27. B-ketoacyl-ACP synthase (acetoacetyl-ACP), EC 2.3.1.41
   acetyl-ACP + carboxyacetyl-ACP + H+ -> CO2 + ACP1 + acetoacetyl-ACP  (mitochondrion)
   Genes: A0A109UYR4_9SACH and A0A0X8HQ43_9SACH

28. 3-oxoacyl-ACP reductase (3-hydroxybutanoyl-ACP), EC 1.1.1.100
   H+ + NADPH + acetoacetyl-ACP -> NADP(+) + 3-hydroxybutanoyl-ACP  (mitochondrion)
   Genes: A0A109UZ62_9SACH

29. B-ketoacyl-ACP synthase (3-oxo-octanoyl-ACP), EC 2.3.1.41
   carboxyacetyl-ACP + H+ + hexanoyl-ACP -> CO2 + ACP1 + 3-oxo-octanoyl-ACP  (mitochondrion)
   Genes: A0A109UYR4_9SACH and A0A0X8HQ43_9SACH

30. 3-oxoacyl-ACP reductase (3-hydroxyoctanoyl-ACP), EC 1.1.1.100
   H+ + NADPH + 3-oxo-octanoyl-ACP -> NADP(+) + 3-hydroxyoctanoyl-ACP  (mitochondrion)
   Genes: A0A109UZ62_9SACH

31. malonyl-CoA-ACP transacylase (reversible), EC 2.3.1.39
   carboxyacetyl-ACP + CoA -> malonyl-CoA + ACP1  (mitochondrion)
   Genes: A0A0X8HQ43_9SACH and A0A120K1V4_9SACH

32. 3-oxoacyl-ACP reductase (3-hydroxyhexanoyl-ACP), EC 1.1.1.100
   H+ + NADPH + 3-oxo-hexanoyl-ACP -> NADP(+) + 3-hydroxyhexanoyl-ACP  (mitochondrion)
   Genes: A0A109UZ62_9SACH

33. enoyl-ACP reductase (hexanoyl-ACP), EC 1.3.1.104
   H+ + NADPH + trans-hex-2-enoyl-ACP -> NADP(+) + hexanoyl-ACP  (mitochondrion)
   Genes: A0A0X8HV63_9SACH

34. enoyl-ACP reductase (octanoyl-ACP), EC 1.3.1.104
   H+ + NADPH + trans-oct-2-enoyl-ACP -> NADP(+) + octanoyl-ACP  (mitochondrion)
   Genes: A0A0X8HV63_9SACH

35. acetyl-CoA C-acyltransferase (acetyl-CoA), EC 2.3.1.16
   CoA + acetoacetyl-CoA -> 2 acetyl-CoA  (peroxisome)
   Genes: A0A0X8HWX1_9SACH

36. acetyl-CoA C-acyltransferase (butanoyl-CoA), EC 2.3.1.16
   CoA + 3-oxohexanoyl-CoA -> acetyl-CoA + butanoyl-CoA  (peroxisome)
   Genes: A0A0X8HWX1_9SACH

37. acyl-CoA oxidase (butanoyl-CoA), EC 1.3.3.6
   oxygen + butanoyl-CoA -> hydrogen peroxide + but-2-enoyl-CoA  (peroxisome)
   Genes: A0A0X8HW00_9SACH

38. acetyl-CoA C-acyltransferase (hexanoyl-CoA), EC 2.3.1.16
   CoA + 3-oxooctanoyl-CoA -> acetyl-CoA + hexanoyl-CoA  (peroxisome)
   Genes: A0A0X8HWX1_9SACH

39. acyl-CoA oxidase (hexanoyl-CoA), EC 1.3.3.6
   oxygen + hexanoyl-CoA -> hydrogen peroxide + trans-hex-2-enoyl-CoA  (peroxisome)
   Genes: A0A0X8HW00_9SACH

40. acetyl-CoA C-acyltransferase (stearoyl-CoA), EC 2.3.1.16
   CoA + 3-oxoicosanoyl-CoA -> acetyl-CoA + stearoyl-CoA  (peroxisome)
   Genes: A0A0X8HWX1_9SACH

41. acyl-CoA oxidase (octadecanoyl-CoA), EC 1.3.3.6
   oxygen + stearoyl-CoA -> hydrogen peroxide + trans-octadec-2-enoyl-CoA  (peroxisome)
   Genes: A0A0X8HW00_9SACH

42. fatty-acid--CoA ligase (octadecanoate), peroxisome (reversible), EC 6.2.1.3
   AMP + diphosphate + stearoyl-CoA -> ATP + CoA + stearate  (peroxisome)
   Genes: A0A0X8HSS5_9SACH

43. fatty-acid--CoA ligase (octadecanoate), peroxisome, EC 6.2.1.3
   ATP + CoA + stearate -> AMP + diphosphate + stearoyl-CoA  (peroxisome)
   Genes: A0A0X8HSS5_9SACH

44. acetyl-CoA C-acyltransferase (icosanoyl-CoA), EC 2.3.1.16
   CoA + 3-oxodocosanoyl-CoA -> acetyl-CoA + icosanoyl-CoA  (peroxisome)
   Genes: A0A0X8HWX1_9SACH

45. acyl-CoA oxidase (icosanoyl-CoA), EC 1.3.3.6
   oxygen + icosanoyl-CoA -> hydrogen peroxide + trans-icos-2-enoyl-CoA  (peroxisome)
   Genes: A0A0X8HW00_9SACH

46. acetyl-CoA C-acyltransferase (docosanoyl-CoA), EC 2.3.1.16
   CoA + 3-oxotetracosanoyl-CoA -> acetyl-CoA + docosanoyl-CoA  (peroxisome)
   Genes: A0A0X8HWX1_9SACH

47. acyl-CoA oxidase (docosanoyl-CoA), EC 1.3.3.6
   oxygen + docosanoyl-CoA -> hydrogen peroxide + trans-docos-2-enoyl-CoA  (peroxisome)
   Genes: A0A0X8HW00_9SACH

48. acetyl-CoA C-acyltransferase (cis-tetradec-7-enoyl-CoA), EC 2.3.1.16
   CoA + 3-oxo-cis-hexadec-9-enoyl-CoA -> acetyl-CoA + cis-tetradec-7-enoyl-CoA  (peroxisome)
   Genes: A0A0X8HWX1_9SACH

49. acyl-CoA oxidase (cis-tetradec-7-enoyl-CoA), EC 1.3.3.6
   oxygen + cis-tetradec-7-enoyl-CoA -> hydrogen peroxide + trans-2,cis-7-tetradecadienoyl-CoA  (peroxisome)
   Genes: A0A0X8HW00_9SACH

50. acetyl-CoA C-acyltransferase (cis-dodec-5-enoyl-CoA), EC 2.3.1.16
   CoA + 3-oxo-cis-tetradec-7-enoyl-CoA -> acetyl-CoA + cis-dodec-5-enoyl-CoA  (peroxisome)
   Genes: A0A0X8HWX1_9SACH

51. acyl-CoA oxidase (cis-dodec-5-enoyl-CoA), EC 1.3.3.6
   oxygen + cis-dodec-5-enoyl-CoA -> hydrogen peroxide + trans-2,cis-5-dodecadienoyl-CoA  (peroxisome)
   Genes: A0A0X8HW00_9SACH

52. acetyl-CoA C-acyltransferase (cis-dec-3-enoyl-CoA), EC 2.3.1.16
   CoA + 3-oxo-cis-dodec-5-enoyl-CoA -> acetyl-CoA + cis-dec-3-enoyl-CoA  (peroxisome)
   Genes: A0A0X8HWX1_9SACH

53. acetyl-CoA C-acyltransferase (cis-hexadec-7-enoyl-CoA), EC 2.3.1.16
   CoA + 3-oxo-cis-octadec-9-enoyl-CoA -> acetyl-CoA + cis-hexadec-7-enoyl-CoA  (peroxisome)
   Genes: A0A0X8HWX1_9SACH

54. acyl-CoA oxidase (cis-hexadec-7-enoyl-CoA), EC 1.3.3.6
   oxygen + cis-hexadec-7-enoyl-CoA -> hydrogen peroxide + trans-2,cis-7-hexadecadienoyl-CoA  (peroxisome)
   Genes: A0A0X8HW00_9SACH

55. acetyl-CoA C-acyltransferase (cis-tetradec-5-enoyl-CoA), EC 2.3.1.16
   CoA + 3-oxo-cis-hexadec-7-enoyl-CoA -> acetyl-CoA + cis-tetradec-5-enoyl-CoA  (peroxisome)
   Genes: A0A0X8HWX1_9SACH

56. acyl-CoA oxidase (cis-tetradec-5-enoyl-CoA), EC 1.3.3.6
   oxygen + cis-tetradec-5-enoyl-CoA -> hydrogen peroxide + trans-2,cis-5-tetradecadienoyl-CoA  (peroxisome)
   Genes: A0A0X8HW00_9SACH

57. acetyl-CoA C-acyltransferase (cis-dodec-3-enoyl-CoA), EC 2.3.1.16
   CoA + 3-oxo-cis-tetradec-5-enoyl-CoA -> acetyl-CoA + cis-dodec-3-enoyl-CoA  (peroxisome)
   Genes: A0A0X8HWX1_9SACH

58. B-ketoacyl-CoA reductase ((S)-3-hydroxytetradecanoyl-CoA) (No1)
   H+ [endoplasmic reticulum membrane] + 3-oxotetradecanoyl-CoA [endoplasmic reticulum membrane] + NADPH [endoplasmic reticulum membrane] + 2.3641e-06 prot_A0A0X8HST4 [cytoplasm] -> NADP(+) [endoplasmic reticulum membrane] + (S)-3-hydroxytetradecanoyl-CoA [endoplasmic reticulum membrane]
   Genes: A0A0X8HST4_9SACH

59. B-hydroxyacyl-CoA dehydratase (trans-tetradec-2-enoyl-CoA), EC 4.2.1.134
   (S)-3-hydroxytetradecanoyl-CoA -> H2O + trans-tetradec-2-enoyl-CoA  (endoplasmic reticulum membrane)
   Genes: A0A109UY94_9SACH

60. trans-2-enoyl-CoA reductase (n-C14:0CoA), EC 1.3.1.93
   H+ + NADPH + trans-tetradec-2-enoyl-CoA -> myristoyl-CoA + NADP(+)  (endoplasmic reticulum membrane)
   Genes: A0A109UX27_9SACH

61. fatty-acid--CoA ligase (tetradecanoate), ER membrane (reversible), EC 6.2.1.3
   myristoyl-CoA + AMP + diphosphate -> CoA + ATP + myristate  (endoplasmic reticulum membrane)
   Genes: AW171_hschr2408

62. fatty-acid--CoA ligase (tetradecanoate), ER membrane, EC 6.2.1.3
   CoA + ATP + myristate -> myristoyl-CoA + AMP + diphosphate  (endoplasmic reticulum membrane)
   Genes: AW171_hschr2408

63. B-hydroxyacyl-CoA dehydratase (trans-tetradec-2-enoyl-CoA) (reversible), EC 4.2.1.134
   H2O + trans-tetradec-2-enoyl-CoA -> (S)-3-hydroxytetradecanoyl-CoA  (endoplasmic reticulum membrane)
   Genes: A0A109UY94_9SACH

64. B-ketoacyl-CoA reductase ((S)-3-hydroxypalmitoyl-CoA) (No1)
   H+ [endoplasmic reticulum membrane] + 3-oxopalmitoyl-CoA [endoplasmic reticulum membrane] + NADPH [endoplasmic reticulum membrane] + 2.3641e-06 prot_A0A0X8HST4 [cytoplasm] -> NADP(+) [endoplasmic reticulum membrane] + (S)-3-hydroxypalmitoyl-CoA [endoplasmic reticulum membrane]
   Genes: A0A0X8HST4_9SACH

65. B-hydroxyacyl-CoA dehydratase (trans-hexadec-2-enoyl-CoA), EC 4.2.1.134
   (S)-3-hydroxypalmitoyl-CoA -> H2O + trans-hexadec-2-enoyl-CoA  (endoplasmic reticulum membrane)
   Genes: A0A109UY94_9SACH

66. trans-2-enoyl-CoA reductase (n-C16:0CoA), EC 1.3.1.93
   H+ + NADPH + trans-hexadec-2-enoyl-CoA -> palmitoyl-CoA + NADP(+)  (endoplasmic reticulum membrane)
   Genes: A0A109UX27_9SACH

67. fatty-acid--CoA ligase (hexadecanoate), ER membrane (reversible), EC 6.2.1.3
   palmitoyl-CoA + AMP + diphosphate -> CoA + ATP + palmitate  (endoplasmic reticulum membrane)
   Genes: AW171_hschr2408

68. fatty-acid--CoA ligase (hexadecanoate), ER membrane, EC 6.2.1.3
   CoA + ATP + palmitate -> palmitoyl-CoA + AMP + diphosphate  (endoplasmic reticulum membrane)
   Genes: AW171_hschr2408

69. elongase II (3-oxooctadecanoyl-CoA) (No1)
   malonyl-CoA [endoplasmic reticulum membrane] + H+ [endoplasmic reticulum membrane] + palmitoyl-CoA [endoplasmic reticulum membrane] + 3.8052e-05 prot_A0A120K1P1 [cytoplasm] -> CO2 [endoplasmic reticulum membrane] + CoA [endoplasmic reticulum membrane] + 3-oxooctadecanoyl-CoA [endoplasmic reticulum membrane]
   Genes: A0A120K1P1_9SACH

70. B-ketoacyl-CoA reductase (3-hydroxyoctadecanoyl-CoA) (No1)
   H+ [endoplasmic reticulum membrane] + 3-oxooctadecanoyl-CoA [endoplasmic reticulum membrane] + NADPH [endoplasmic reticulum membrane] + 2.3641e-06 prot_A0A0X8HST4 [cytoplasm] -> NADP(+) [endoplasmic reticulum membrane] + 3-hydroxyoctadecanoyl-CoA [endoplasmic reticulum membrane]
   Genes: A0A0X8HST4_9SACH

71. B-hydroxyacyl-CoA dehydratase (trans-octadec-2-enoyl-CoA), EC 4.2.1.134
   3-hydroxyoctadecanoyl-CoA -> H2O + trans-octadec-2-enoyl-CoA  (endoplasmic reticulum membrane)
   Genes: A0A109UY94_9SACH

72. trans-2-enoyl-CoA reductase (n-C18:0CoA), EC 1.3.1.93
   H+ + NADPH + trans-octadec-2-enoyl-CoA -> stearoyl-CoA + NADP(+)  (endoplasmic reticulum membrane)
   Genes: A0A109UX27_9SACH

73. fatty-acid--CoA ligase (octadecanoate), ER membrane (reversible), EC 6.2.1.3
   stearoyl-CoA + AMP + diphosphate -> CoA + ATP + stearate  (endoplasmic reticulum membrane)
   Genes: AW171_hschr2408

74. fatty-acid--CoA ligase (octadecanoate), ER membrane, EC 6.2.1.3
   CoA + ATP + stearate -> stearoyl-CoA + AMP + diphosphate  (endoplasmic reticulum membrane)
   Genes: AW171_hschr2408

75. elongase II or III (3-oxoicosanoyl-CoA) (arm)
   malonyl-CoA + H+ + stearoyl-CoA -> pmet_r_2157  (endoplasmic reticulum membrane)
   Genes: A0A120K1P1_9SACH or A0A109UVV1_9SACH

76. elongase II or III (3-oxoicosanoyl-CoA) (No1)
   3.8052e-05 prot_A0A120K1P1 [cytoplasm] + pmet_r_2157 [endoplasmic reticulum membrane] -> CO2 [endoplasmic reticulum membrane] + CoA [endoplasmic reticulum membrane] + 3-oxoicosanoyl-CoA [endoplasmic reticulum membrane]
   Genes: A0A120K1P1_9SACH

77. B-ketoacyl-CoA reductase (3-hydroxyicosanoyl-CoA) (No1)
   H+ [endoplasmic reticulum membrane] + 3-oxoicosanoyl-CoA [endoplasmic reticulum membrane] + NADPH [endoplasmic reticulum membrane] + 2.3641e-06 prot_A0A0X8HST4 [cytoplasm] -> NADP(+) [endoplasmic reticulum membrane] + 3-hydroxyicosanoyl-CoA [endoplasmic reticulum membrane]
   Genes: A0A0X8HST4_9SACH

78. B-hydroxyacyl-CoA dehydratase (trans-icos-2-enoyl-CoA), EC 4.2.1.134
   3-hydroxyicosanoyl-CoA -> H2O + trans-icos-2-enoyl-CoA  (endoplasmic reticulum membrane)
   Genes: A0A109UY94_9SACH

79. trans-2-enoyl-CoA reductase (n-C20:0CoA), EC 1.3.1.93
   H+ + NADPH + trans-icos-2-enoyl-CoA -> icosanoyl-CoA + NADP(+)  (endoplasmic reticulum membrane)
   Genes: A0A109UX27_9SACH

80. elongase II or III (3-oxodocosanoyl-CoA) (arm)
   malonyl-CoA + H+ + icosanoyl-CoA -> pmet_r_2158  (endoplasmic reticulum membrane)
   Genes: A0A120K1P1_9SACH or A0A109UVV1_9SACH

81. elongase II or III (3-oxodocosanoyl-CoA) (No1)
   3.8052e-05 prot_A0A120K1P1 [cytoplasm] + pmet_r_2158 [endoplasmic reticulum membrane] -> CO2 [endoplasmic reticulum membrane] + CoA [endoplasmic reticulum membrane] + 3-oxodocosanoyl-CoA [endoplasmic reticulum membrane]
   Genes: A0A120K1P1_9SACH

82. B-ketoacyl-CoA reductase (3-hydroxydocosanoyl-CoA) (No1)
   H+ [endoplasmic reticulum membrane] + 3-oxodocosanoyl-CoA [endoplasmic reticulum membrane] + NADPH [endoplasmic reticulum membrane] + 2.3641e-06 prot_A0A0X8HST4 [cytoplasm] -> NADP(+) [endoplasmic reticulum membrane] + 3-hydroxydocosanoyl-CoA [endoplasmic reticulum membrane]
   Genes: A0A0X8HST4_9SACH

83. B-hydroxyacyl-CoA dehydratase (trans-docos-2-enoyl-CoA), EC 4.2.1.134
   3-hydroxydocosanoyl-CoA -> H2O + trans-docos-2-enoyl-CoA  (endoplasmic reticulum membrane)
   Genes: A0A109UY94_9SACH

84. trans-2-enoyl-CoA reductase (n-C22:0CoA), EC 1.3.1.93
   H+ + NADPH + trans-docos-2-enoyl-CoA -> docosanoyl-CoA + NADP(+)  (endoplasmic reticulum membrane)
   Genes: A0A109UX27_9SACH

85. elongase II or III (3-oxotetracosanoyl-CoA) (arm)
   malonyl-CoA + H+ + docosanoyl-CoA -> pmet_r_2159  (endoplasmic reticulum membrane)
   Genes: A0A120K1P1_9SACH or A0A109UVV1_9SACH

86. elongase II or III (3-oxotetracosanoyl-CoA) (No1)
   3.8052e-05 prot_A0A120K1P1 [cytoplasm] + pmet_r_2159 [endoplasmic reticulum membrane] -> CO2 [endoplasmic reticulum membrane] + CoA [endoplasmic reticulum membrane] + 3-oxotetracosanoyl-CoA [endoplasmic reticulum membrane]
   Genes: A0A120K1P1_9SACH

87. B-ketoacyl-CoA reductase (3-hydroxytetracosanoyl-CoA) (No1)
   H+ [endoplasmic reticulum membrane] + 3-oxotetracosanoyl-CoA [endoplasmic reticulum membrane] + NADPH [endoplasmic reticulum membrane] + 2.3641e-06 prot_A0A0X8HST4 [cytoplasm] -> NADP(+) [endoplasmic reticulum membrane] + 3-hydroxytetracosanoyl-CoA [endoplasmic reticulum membrane]
   Genes: A0A0X8HST4_9SACH

88. B-hydroxyacyl-CoA dehydratase (trans-tetracos-2-enoyl-CoA), EC 4.2.1.134
   3-hydroxytetracosanoyl-CoA -> H2O + trans-tetracos-2-enoyl-CoA  (endoplasmic reticulum membrane)
   Genes: A0A109UY94_9SACH

89. trans-2-enoyl-CoA reductase (n-C24:0CoA), EC 1.3.1.93
   H+ + NADPH + trans-tetracos-2-enoyl-CoA -> tetracosanoyl-CoA + NADP(+)  (endoplasmic reticulum membrane)
   Genes: A0A109UX27_9SACH

90. elongase III (3-oxohexacosanoyl-CoA) (No1)
   malonyl-CoA [endoplasmic reticulum membrane] + H+ [endoplasmic reticulum membrane] + tetracosanoyl-CoA [endoplasmic reticulum membrane] + 3.8052e-05 prot_A0A109UVV1 [cytoplasm] -> CO2 [endoplasmic reticulum membrane] + CoA [endoplasmic reticulum membrane] + 3-oxohexacosanoyl-CoA [endoplasmic reticulum membrane]
   Genes: A0A109UVV1_9SACH

91. B-ketoacyl-CoA reductase ((S)-3-hydroxyhexacosanoyl-CoA) (No1)
   H+ [endoplasmic reticulum membrane] + 3-oxohexacosanoyl-CoA [endoplasmic reticulum membrane] + NADPH [endoplasmic reticulum membrane] + 2.3641e-06 prot_A0A0X8HST4 [cytoplasm] -> NADP(+) [endoplasmic reticulum membrane] + (S)-3-hydroxyhexacosanoyl-CoA [endoplasmic reticulum membrane]
   Genes: A0A0X8HST4_9SACH

92. B-hydroxyacyl-CoA dehydratase (trans-hexacos-2-enoyl-CoA), EC 4.2.1.134
   (S)-3-hydroxyhexacosanoyl-CoA -> H2O + trans-hexacos-2-enoyl-CoA  (endoplasmic reticulum membrane)
   Genes: A0A109UY94_9SACH

93. trans-2-enoyl-CoA reductase (n-C26:0CoA), EC 1.3.1.93
   H+ + NADPH + trans-hexacos-2-enoyl-CoA -> NADP(+) + hexacosanoyl-CoA  (endoplasmic reticulum membrane)
   Genes: A0A109UX27_9SACH

94. B-hydroxyacyl-CoA dehydratase (trans-hexacos-2-enoyl-CoA) (reversible), EC 4.2.1.134
   H2O + trans-hexacos-2-enoyl-CoA -> (S)-3-hydroxyhexacosanoyl-CoA  (endoplasmic reticulum membrane)
   Genes: A0A109UY94_9SACH

95. B-hydroxyacyl-CoA dehydratase (trans-tetracos-2-enoyl-CoA) (reversible), EC 4.2.1.134
   H2O + trans-tetracos-2-enoyl-CoA -> 3-hydroxytetracosanoyl-CoA  (endoplasmic reticulum membrane)
   Genes: A0A109UY94_9SACH

96. elongase II or III (3-oxotetracosanoyl-CoA) (No2)
   3.8052e-05 prot_A0A109UVV1 [cytoplasm] + pmet_r_2159 [endoplasmic reticulum membrane] -> CO2 [endoplasmic reticulum membrane] + CoA [endoplasmic reticulum membrane] + 3-oxotetracosanoyl-CoA [endoplasmic reticulum membrane]
   Genes: A0A109UVV1_9SACH

97. B-hydroxyacyl-CoA dehydratase (trans-docos-2-enoyl-CoA) (reversible), EC 4.2.1.134
   H2O + trans-docos-2-enoyl-CoA -> 3-hydroxydocosanoyl-CoA  (endoplasmic reticulum membrane)
   Genes: A0A109UY94_9SACH

98. elongase II or III (3-oxodocosanoyl-CoA) (No2)
   3.8052e-05 prot_A0A109UVV1 [cytoplasm] + pmet_r_2158 [endoplasmic reticulum membrane] -> CO2 [endoplasmic reticulum membrane] + CoA [endoplasmic reticulum membrane] + 3-oxodocosanoyl-CoA [endoplasmic reticulum membrane]
   Genes: A0A109UVV1_9SACH

99. B-hydroxyacyl-CoA dehydratase (trans-icos-2-enoyl-CoA) (reversible), EC 4.2.1.134
   H2O + trans-icos-2-enoyl-CoA -> 3-hydroxyicosanoyl-CoA  (endoplasmic reticulum membrane)
   Genes: A0A109UY94_9SACH

100. elongase II or III (3-oxoicosanoyl-CoA) (No2)
   pmet_r_2157 [endoplasmic reticulum membrane] + 3.8052e-05 prot_A0A109UVV1 [cytoplasm] -> CO2 [endoplasmic reticulum membrane] + CoA [endoplasmic reticulum membrane] + 3-oxoicosanoyl-CoA [endoplasmic reticulum membrane]
   Genes: A0A109UVV1_9SACH

101. stearoyl-CoA desaturase (n-C18:0CoA -> n-C18:1CoA), ER membrane (No1)
   H+ [endoplasmic reticulum membrane] + stearoyl-CoA [endoplasmic reticulum membrane] + oxygen [endoplasmic reticulum membrane] + NADH [endoplasmic reticulum membrane] + 0.00079365 prot_A0A109UYU0 [cytoplasm] -> 2 H2O [endoplasmic reticulum membrane] + NAD [endoplasmic reticulum membrane] + oleoyl-CoA [endoplasmic reticulum membrane]
   Genes: A0A109UYU0_9SACH

102. fatty-acid--CoA ligase (octadecenoate), ER membrane (reversible), EC 6.2.1.3
   oleoyl-CoA + AMP + diphosphate -> CoA + ATP + oleate  (endoplasmic reticulum membrane)
   Genes: AW171_hschr2408

103. fatty-acid--CoA ligase (octadecenoate), ER membrane, EC 6.2.1.3
   CoA + ATP + oleate -> oleoyl-CoA + AMP + diphosphate  (endoplasmic reticulum membrane)
   Genes: AW171_hschr2408

104. B-hydroxyacyl-CoA dehydratase (trans-octadec-2-enoyl-CoA) (reversible), EC 4.2.1.134
   H2O + trans-octadec-2-enoyl-CoA -> 3-hydroxyoctadecanoyl-CoA  (endoplasmic reticulum membrane)
   Genes: A0A109UY94_9SACH

105. palmitoyl-CoA desaturase (n-C16:0CoA -> n-C16:1CoA), ER membrane (No1)
   H+ [endoplasmic reticulum membrane] + palmitoyl-CoA [endoplasmic reticulum membrane] + oxygen [endoplasmic reticulum membrane] + NADH [endoplasmic reticulum membrane] + 0.00055556 prot_A0A109UYU0 [cytoplasm] -> 2 H2O [endoplasmic reticulum membrane] + palmitoleoyl-CoA(4-) [endoplasmic reticulum membrane] + NAD [endoplasmic reticulum membrane]
   Genes: A0A109UYU0_9SACH

106. fatty-acid--CoA ligase (hexadecenoate), ER membrane (reversible), EC 6.2.1.3
   palmitoleoyl-CoA(4-) + AMP + diphosphate -> CoA + ATP + palmitoleate  (endoplasmic reticulum membrane)
   Genes: AW171_hschr2408

107. fatty-acid--CoA ligase (hexadecenoate), ER membrane, EC 6.2.1.3
   CoA + ATP + palmitoleate -> palmitoleoyl-CoA(4-) + AMP + diphosphate  (endoplasmic reticulum membrane)
   Genes: AW171_hschr2408

108. B-hydroxyacyl-CoA dehydratase (trans-hexadec-2-enoyl-CoA) (reversible), EC 4.2.1.134
   H2O + trans-hexadec-2-enoyl-CoA -> (S)-3-hydroxypalmitoyl-CoA  (endoplasmic reticulum membrane)
   Genes: A0A109UY94_9SACH

109. acetyl-CoA C-acetyltransferase, EC 2.3.1.9
   2 acetyl-CoA -> acetoacetyl-CoA + CoA  (cytoplasm)
   Genes: A0A0X8HRE7_9SACH

110. acetyl-CoA C-acetyltransferase (reversible), EC 2.3.1.9
   acetoacetyl-CoA + CoA -> 2 acetyl-CoA  (cytoplasm)
   Genes: A0A0X8HRE7_9SACH

111. acetyl-CoA carboxylase, reaction, EC 6.3.4.14
   acetyl-CoA + ATP + bicarbonate -> ADP + H+ + malonyl-CoA + phosphate  (cytoplasm)
   Genes: A0A0X8HRE8_9SACH and A0A0X8HTX8_9SACH

112. fatty-acyl-CoA synthase (n-C16:0CoA) (No1)
   acetyl-CoA + 21 H+ + 7 malonyl-CoA + 14 NADPH + 1.9444e-05 prot_A0A109UWK8 + 1.9444e-05 prot_A0A120K2F5 -> 7 CO2 + 7 CoA + 7 H2O + 14 NADP(+) + palmitoyl-CoA  (cytoplasm)
   Genes: A0A109UWK8_9SACH and A0A120K2F5_9SACH

113. fatty-acyl-CoA synthase (n-C18:0CoA) (No1)
   acetyl-CoA + 24 H+ + 8 malonyl-CoA + 16 NADPH + 2.2222e-05 prot_A0A109UWK8 + 2.2222e-05 prot_A0A120K2F5 -> 8 CO2 + 8 CoA + 8 H2O + 16 NADP(+) + stearoyl-CoA  (cytoplasm)
   Genes: A0A109UWK8_9SACH and A0A120K2F5_9SACH

114. acetyl-CoA C-acetyltransferase, EC 2.3.1.9
   2 acetyl-CoA -> acetoacetyl-CoA + CoA  (mitochondrion)
   Genes: A0A0X8HRE7_9SACH

115. acetyl-CoA C-acetyltransferase (reversible), EC 2.3.1.9
   acetoacetyl-CoA + CoA -> 2 acetyl-CoA  (mitochondrion)
   Genes: A0A0X8HRE7_9SACH

116. acetyl-Coa carboxylase, EC 6.3.4.14, 6.4.1.2
   acetyl-CoA + ATP + bicarbonate -> ADP + H+ + malonyl-CoA + phosphate  (mitochondrion)
   Genes: A0A0X8HTX8_9SACH

117. fatty-acid--CoA ligase (dodecanoate), ER membrane, EC 6.2.1.3
   CoA + ATP + laurate -> lauroyl-CoA + AMP + diphosphate  (endoplasmic reticulum membrane)
   Genes: AW171_hschr2408

118. fatty-acid--CoA ligase (dodecanoate), ER membrane (reversible), EC 6.2.1.3
   lauroyl-CoA + AMP + diphosphate -> CoA + ATP + laurate  (endoplasmic reticulum membrane)
   Genes: AW171_hschr2408

119. fatty-acid--CoA ligase (dodecanoate), lipid particle, EC 6.2.1.3
   CoA + ATP + laurate -> diphosphate + AMP + lauroyl-CoA  (lipid particle)
   Genes: AW171_hschr2408

120. fatty-acid--CoA ligase (dodecanoate), lipid particle (reversible), EC 6.2.1.3
   diphosphate + AMP + lauroyl-CoA -> CoA + ATP + laurate  (lipid particle)
   Genes: AW171_hschr2408

121. fatty-acid--CoA ligase (tetradecanoate), lipid particle, EC 6.2.1.3
   CoA + ATP + myristate -> diphosphate + AMP + myristoyl-CoA  (lipid particle)
   Genes: AW171_hschr2408

122. fatty-acid--CoA ligase (tetradecanoate), lipid particle (reversible), EC 6.2.1.3
   diphosphate + AMP + myristoyl-CoA -> CoA + ATP + myristate  (lipid particle)
   Genes: AW171_hschr2408

123. fatty-acid--CoA ligase (hexadecanoate), lipid particle, EC 6.2.1.3
   CoA + ATP + palmitate -> diphosphate + AMP + palmitoyl-CoA  (lipid particle)
   Genes: AW171_hschr2408

124. fatty-acid--CoA ligase (hexadecanoate), lipid particle (reversible), EC 6.2.1.3
   diphosphate + AMP + palmitoyl-CoA -> CoA + ATP + palmitate  (lipid particle)
   Genes: AW171_hschr2408

125. fatty-acid--CoA ligase (hexadecenoate), lipid particle, EC 6.2.1.3
   CoA + ATP + palmitoleate -> diphosphate + AMP + palmitoleoyl-CoA(4-)  (lipid particle)
   Genes: AW171_hschr2408

126. fatty-acid--CoA ligase (hexadecenoate), lipid particle (reversible), EC 6.2.1.3
   diphosphate + AMP + palmitoleoyl-CoA(4-) -> CoA + ATP + palmitoleate  (lipid particle)
   Genes: AW171_hschr2408

127. fatty-acid--CoA ligase (octadecanoate), lipid particle, EC 6.2.1.3
   CoA + ATP + stearate -> diphosphate + AMP + stearoyl-CoA  (lipid particle)
   Genes: AW171_hschr2408

128. fatty-acid--CoA ligase (octadecanoate), lipid particle (reversible), EC 6.2.1.3
   diphosphate + AMP + stearoyl-CoA -> CoA + ATP + stearate  (lipid particle)
   Genes: AW171_hschr2408

129. fatty-acid--CoA ligase (octadecenoate), lipid particle, EC 6.2.1.3
   CoA + ATP + oleate -> diphosphate + AMP + oleoyl-CoA  (lipid particle)
   Genes: AW171_hschr2408

130. fatty-acid--CoA ligase (octadecenoate), lipid particle (reversible), EC 6.2.1.3
   diphosphate + AMP + oleoyl-CoA -> CoA + ATP + oleate  (lipid particle)
   Genes: AW171_hschr2408

131. fatty-acid--CoA ligase (hexadecenoate), peroxisome, EC 6.2.1.3
   ATP + CoA + palmitoleate -> AMP + diphosphate + palmitoleoyl-CoA(4-)  (peroxisome)
   Genes: A0A0X8HSS5_9SACH

132. acyl-CoA oxidase (palmitoleoyl-CoA), EC 1.3.3.6
   oxygen + palmitoleoyl-CoA(4-) -> hydrogen peroxide + trans-2,cis-9-hexadecadienoyl-CoA  (peroxisome)
   Genes: A0A0X8HW00_9SACH

133. fatty-acid--CoA ligase (hexadecenoate), peroxisome (reversible), EC 6.2.1.3
   AMP + diphosphate + palmitoleoyl-CoA(4-) -> ATP + CoA + palmitoleate  (peroxisome)
   Genes: A0A0X8HSS5_9SACH

134. fatty-acid--CoA ligase (octadecenoate), peroxisome, EC 6.2.1.3
   ATP + CoA + oleate -> AMP + diphosphate + oleoyl-CoA  (peroxisome)
   Genes: A0A0X8HSS5_9SACH

135. acyl-CoA oxidase (oleoyl-CoA), EC 1.3.3.6
   oleoyl-CoA + oxygen -> hydrogen peroxide + trans-2,cis-9-octadecadienoyl-CoA  (peroxisome)
   Genes: A0A0X8HW00_9SACH

136. fatty-acid--CoA ligase (octadecenoate), peroxisome (reversible), EC 6.2.1.3
   AMP + diphosphate + oleoyl-CoA -> ATP + CoA + oleate  (peroxisome)
   Genes: A0A0X8HSS5_9SACH

137. fatty-acid--CoA ligase (arachidate), cell envelope, EC 6.2.1.3
   ATP + CoA + arachidate -> AMP + diphosphate + icosanoyl-CoA  (cell envelope)
   Genes: AW171_hschr2408

138. fatty-acid--CoA ligase (arachidate), cell envelope (reversible), EC 6.2.1.3
   AMP + diphosphate + icosanoyl-CoA -> ATP + CoA + arachidate  (cell envelope)
   Genes: AW171_hschr2408

139. fatty-acid--CoA ligase (behenate), cell envelope, EC 6.2.1.3
   ATP + CoA + behenate -> AMP + diphosphate + docosanoyl-CoA  (cell envelope)
   Genes: AW171_hschr2408

140. fatty-acid--CoA ligase (behenate), cell envelope (reversible), EC 6.2.1.3
   AMP + diphosphate + docosanoyl-CoA -> ATP + CoA + behenate  (cell envelope)
   Genes: AW171_hschr2408

141. fatty-acid--CoA ligase (lignoceric acid), cell envelope, EC 6.2.1.3
   ATP + CoA + lignoceric acid -> AMP + diphosphate + tetracosanoyl-CoA  (cell envelope)
   Genes: AW171_hschr2408

142. fatty-acid--CoA ligase (lignoceric acid), cell envelope (reversible), EC 6.2.1.3
   AMP + diphosphate + tetracosanoyl-CoA -> ATP + CoA + lignoceric acid  (cell envelope)
   Genes: AW171_hschr2408

143. fatty-acid--CoA ligase (cerotic acid), cell envelope, EC 6.2.1.3
   ATP + CoA + cerotic acid -> AMP + diphosphate + hexacosanoyl-CoA  (cell envelope)
   Genes: AW171_hschr2408

144. fatty-acid--CoA ligase (cerotic acid), cell envelope (reversible), EC 6.2.1.3
   AMP + diphosphate + hexacosanoyl-CoA -> ATP + CoA + cerotic acid  (cell envelope)
   Genes: AW171_hschr2408